A KEGG organism pathway
Organism: Lancefieldella parvula (Prokaryotes > Bacteria > Actinomycetota > Lancefieldella)
The steps and any description are KEGG's general ones. This genome's genes are matched to them by orthology.

Reaction sequence 1:
(1) D-Fructose 6-phosphate + D-Glyceraldehyde 3-phosphate <=> D-Erythrose 4-phosphate + D-Xylulose 5-phosphate (R01067, EC 2.2.1.1). Catalysed by transketolase: Apar_0172, Apar_0173, Apar_0333, Apar_0334, Apar_0129, Apar_0130.
(2) D-Erythrose 4-phosphate + D-Fructose 6-phosphate <=> Sedoheptulose 7-phosphate + D-Glyceraldehyde 3-phosphate. Sedoheptulose 7-phosphate + D-Glyceraldehyde 3-phosphate <=> D-Erythrose 4-phosphate + D-Fructose 6-phosphate (R08575, EC 2.2.1.2). Catalysed by transaldolase: Apar_0332.
(3) Sedoheptulose 7-phosphate + D-Glyceraldehyde 3-phosphate <=> D-Ribose 5-phosphate + D-Xylulose 5-phosphate (R01641, EC 2.2.1.1). Catalysed by transketolase: Apar_0172, Apar_0173, Apar_0333, Apar_0334, Apar_0129, Apar_0130.
(4) D-Xylulose 5-phosphate <=> D-Ribulose 5-phosphate. D-Ribulose 5-phosphate <=> D-Xylulose 5-phosphate (R01529, EC 5.1.3.1). Catalysed by ribulose-phosphate 3-epimerase: Apar_0731.
(5) D-Ribulose 5-phosphate <=> D-Ribose 5-phosphate. D-Ribose 5-phosphate <=> D-Ribulose 5-phosphate (R01056, EC 5.3.1.6). Catalysed by ribose 5-phosphate isomerase B: Apar_1307.

Reaction sequence 2 (genes listed for only part of it):
(1) beta-D-Glucose 6-phosphate => D-Glucono-1,5-lactone 6-phosphate. Reaction R02736 or R10907. No gene is listed for this step.
(2) D-Glucono-1,5-lactone 6-phosphate => 6-Phospho-D-gluconate. Reaction R02035. No gene is listed for this step.
(3) 6-Phospho-D-gluconate => D-Ribulose 5-phosphate. Reaction R01528 or R10221. No gene is listed for this step.
(4) D-Ribulose 5-phosphate <=> D-Xylulose 5-phosphate. Reaction R01529 (Apar_0731), as in step 4 of reaction sequence 1.
(5) From the product of step 3: D-Ribulose 5-phosphate <=> D-Ribose 5-phosphate. Reaction R01056 (Apar_1307), as in step 5 of reaction sequence 1.
(6) D-Ribose 5-phosphate + D-Xylulose 5-phosphate <=> Sedoheptulose 7-phosphate + D-Glyceraldehyde 3-phosphate. Reaction R01641 (Apar_0172, Apar_0173, Apar_0333, Apar_0334, Apar_0129, Apar_0130), as in step 3 of reaction sequence 1.
(7) Sedoheptulose 7-phosphate + D-Glyceraldehyde 3-phosphate <=> D-Erythrose 4-phosphate + D-Fructose 6-phosphate. Reaction R08575 (Apar_0332), as in step 2 of reaction sequence 1.
(8) D-Erythrose 4-phosphate + D-Xylulose 5-phosphate <=> D-Fructose 6-phosphate + D-Glyceraldehyde 3-phosphate. Reaction R01067 (Apar_0172, Apar_0173, Apar_0333, Apar_0334, Apar_0129, Apar_0130), as in step 1 of reaction sequence 1.
(9) D-Fructose 6-phosphate <=> alpha-D-Glucose 6-phosphate. alpha-D-Glucose 6-phosphate <=> D-Fructose 6-phosphate (R13199, EC 5.3.1.9). Catalysed by glucose-6-phosphate isomerase: Apar_1318.
(10) alpha-D-Glucose 6-phosphate <=> beta-D-Glucose 6-phosphate (R02739, EC 5.3.1.9). Catalysed by glucose-6-phosphate isomerase: Apar_1318.

Reaction sequence 3 (genes listed for only part of it):
(1) D-Ribulose 5-phosphate + Formaldehyde <=> D-arabino-Hex-3-ulose 6-phosphate. Reaction R05338. No gene is listed for this step.
(2) D-arabino-Hex-3-ulose 6-phosphate <=> D-Fructose 6-phosphate. Reaction R05339. No gene is listed for this step.
(3) D-Fructose 6-phosphate => D-Fructose 1,6-bisphosphate. ATP + D-Fructose 6-phosphate <=> ADP + D-Fructose 1,6-bisphosphate (R00756, EC 2.7.1.11). Catalysed by ATP-dependent phosphofructokinase / diphosphate-dependent phosphofructokinase: Apar_0356, Apar_0357.
(4) D-Fructose 1,6-bisphosphate <=> D-Glyceraldehyde 3-phosphate. D-Fructose 1,6-bisphosphate <=> Glycerone phosphate + D-Glyceraldehyde 3-phosphate (R01068, EC 4.1.2.13). Catalysed by fructose-bisphosphate aldolase, class II: Apar_0396.

Further reactions:
2-Dehydro-3-deoxy-6-phospho-D-gluconate <=> D-Glyceraldehyde 3-phosphate + Pyruvate (R05605, EC 4.1.2.14). Catalysed by 2-dehydro-3-deoxyphosphogluconate aldolase / (4S)-4-hydroxy-2-oxoglutarate aldolase: Apar_0664, Apar_1280.
D-Ribose 5-phosphate <=> 5-Phospho-alpha-D-ribose 1-diphosphate. ATP + D-Ribose 5-phosphate <=> AMP + 5-Phospho-alpha-D-ribose 1-diphosphate (R01049, EC 2.7.6.1). Catalysed by ribose-phosphate pyrophosphokinase: Apar_0342.
D-Xylulose 5-phosphate => D-Glyceraldehyde 3-phosphate. D-Xylulose 5-phosphate + Orthophosphate <=> Acetyl phosphate + D-Glyceraldehyde 3-phosphate + H2O (R01621, EC 4.1.2.9). Catalysed by xylulose-5-phosphate/fructose-6-phosphate phosphoketolase: Apar_1219.
D-Fructose 6-phosphate <=> D-Fructose 1,6-bisphosphate. Diphosphate + D-Fructose 6-phosphate <=> Orthophosphate + D-Fructose 1,6-bisphosphate (R00764, EC 2.7.1.90). Catalysed by ATP-dependent phosphofructokinase / diphosphate-dependent phosphofructokinase: Apar_0356, Apar_0357.
alpha-D-Glucose 6-phosphate <=> beta-D-Fructose 6-phosphate (R02740, EC 5.3.1.9). Catalysed by glucose-6-phosphate isomerase: Apar_1318.
D-Ribose <=> D-Ribose 5-phosphate. ATP + D-Ribose <=> ADP + D-Ribose 5-phosphate (R01051, EC 2.7.1.15). Catalysed by ribokinase: Apar_1193.
alpha-D-Ribose 1-phosphate <=> D-Ribose 5-phosphate (R01057, EC 5.4.2.2, 5.4.2.7). Catalysed by phosphoglucomutase: Apar_1013; phosphopentomutase: Apar_0140.
2-Deoxy-D-ribose 1-phosphate <=> 2-Deoxy-D-ribose 5-phosphate (R02749, EC 5.4.2.7). Catalysed by phosphopentomutase: Apar_0140.
2-Deoxy-D-ribose 5-phosphate <=> D-Glyceraldehyde 3-phosphate. 2-Deoxy-D-ribose 5-phosphate <=> D-Glyceraldehyde 3-phosphate + Acetaldehyde (R01066, EC 4.1.2.4). Catalysed by deoxyribose-phosphate aldolase: Apar_0134.
Deoxyribose <=> 2-Deoxy-D-ribose 5-phosphate. 2-Deoxy-D-ribose 5-phosphate + ADP <=> Deoxyribose + ATP (R02750, EC 2.7.1.15). Catalysed by ribokinase: Apar_1193.

This pathway is Pentose phosphate pathway - Lancefieldella parvula.
KEGG pathway apv00030
Class: Metabolism > Carbohydrate metabolism

The pentose phosphate pathway is a process of glucose turnover that produces NADPH as reducing equivalents and pentoses as essential parts of nucleotides. There are two different phases in the pathway. One is irreversible oxidative phase in which glucose-6P is converted to ribulose-5P by oxidative decarboxylation, and NADPH is generated. The other is reversible non-oxidative phase in which phosphorylated sugars are interconverted to generate xylulose-5P, ribulose-5P, and ribose-5P. Phosphoribosyl pyrophosphate (PRPP) formed from ribose-5P is an activated compound used in the biosynthesis of histidine and purine/pyrimidine nucleotides. This pathway map also shows the Entner-Doudoroff pathway where 6-P-gluconate is dehydrated and then cleaved into pyruvate and glyceraldehyde-3P.

Modules complete in this genome:
PRPP biosynthesis, ribose-5P => PRPP (M00005)
Pentose phosphate pathway, non-oxidative phase, fructose-6P => ribose-5P (M00007)
